Pathway: beta-Lactam resistance - Rhizobium bangladeshense
KEGG pathway rban01501
Organism: Rhizobium bangladeshense (Prokaryotes > Bacteria > Alphaproteobacteria > Rhizobium)
Projected from a reference pathway through KEGG orthologs, so not all of it need apply to this organism.
Only part of this genome's gene assignments is listed here.
Class: Human Diseases > Drug resistance: antimicrobial

Interactions and regulation (reference wiring, genes placed by orthology):
  UDPMurNAc(oyl-L-Ala-D-gamma-Glu-L-Lys-D-Ala-D-Ala) inhibits J2J98_16115 [ampR].
  J2J98_16115 [ampR] represses expression of J2J98_16120 [ampC].
  nagZ/J2J98_25450 [nagZ] indirectly inhibits J2J98_16115 [ampR].
  J2J98_16120 [ampC] inhibits beta-Lactam antibiotics.
  beta-Lactam antibiotics inhibits J2J98_00745 [mrcA] group (J2J98_00745 [mrcA], J2J98_05535 [mrcA], J2J98_06305 [mrcA], J2J98_08200 [mrcA]), J2J98_14385 [ftsI]/J2J98_28405 [ftsI] and J2J98_17285 [acrA].
  bla inhibits beta-Lactam antibiotics.

Genes:
  nagZ (J2J98_09215): beta-N-acetylhexosaminidase [K01207; EC 3.2.1.52]
  J2J98_25450: glycoside hydrolase family 3 protein [K01207; EC 3.2.1.52]
  J2J98_16120: beta-lactamase [K01467; EC 3.5.2.6]
  J2J98_17285: efflux RND transporter periplasmic adaptor subunit [K03585]
  J2J98_14385: penicillin-binding protein 2 [K03587; EC 3.4.16.4]
  J2J98_28405: penicillin-binding protein 2 [K03587; EC 3.4.16.4]
  J2J98_00745: penicillin-binding protein [K05366; EC 2.4.99.28, 3.4.16.4]
  J2J98_05535: PBP1A family penicillin-binding protein [K05366; EC 2.4.99.28, 3.4.16.4]
  J2J98_06305: penicillin-binding protein [K05366; EC 2.4.99.28, 3.4.16.4]
  J2J98_08200: penicillin-binding protein 1A [K05366; EC 2.4.99.28, 3.4.16.4]
  bla (J2J98_06065): class A beta-lactamase [K17836; EC 3.5.2.6]
  J2J98_16115: LysR family transcriptional regulator [K17850]
  J2J98_27620: HAMP domain-containing histidine kinase [K18143; EC 2.7.13.3]
